One subsystem of EMBL GEMs Micromonospora krabiensis DSM 45344, a genome-scale metabolic model of Micromonospora krabiensis DSM 45344: 16 reactions and 18 genes.
The model file names no subsystems; reactions are grouped by the subsystem or pathway that their identifiers have in BiGG, VMH, KEGG or MetaCyc, so a group may be only a fragment of its pathway.

- Allantoate + H2O <=> (-)-Ureidoglycolate + Urea in the cytosol. Allantoate amidinohydrolase  reversible (EC 3.5.3.4), encoded by WP_091591585.1.
- ATP + Alpha-D-Ribose 5-phosphate <=> AMP + H+ + 5-Phospho-alpha-D-ribose 1-diphosphate in the cytosol. Phosphoribosylpyrophosphate synthetase (EC 2.7.6.1), encoded by WP_091592502.1 or WP_091595343.1.
- ATP + 5-Phospho-alpha-D-ribose 1-diphosphate => Diphosphate + 1-(5-Phosphoribosyl)-ATP in the cytosol. ATP phosphoribosyltransferase (EC 2.4.2.17), encoded by WP_091589651.1.
- H2O + 1-(5-Phosphoribosyl)-ATP => H+ + Diphosphate + 1-(5-Phosphoribosyl)-AMP in the cytosol. Phosphoribosyl-ATP pyrophosphatase (EC 3.6.1.31), encoded by WP_091589652.1.
- H2O + 1-(5-Phosphoribosyl)-AMP => 1-(5-Phosphoribosyl)-5-[(5-phosphoribosylamino)methylideneamino]imidazole-4-carboxamide in the cytosol. Phosphoribosyl-AMP cyclohydrolase (EC 3.5.4.19), encoded by WP_091599654.1.
- 1-(5-Phosphoribosyl)-5-[(5-phosphoribosylamino)methylideneamino]imidazole-4-carboxamide <=> 5-[(5-phospho-1-deoxyribulos-1-ylamino)methylideneamino]-1-(5-phosphoribosyl)imidazole-4-carboxamide in the cytosol. 1-(5-phosphoribosyl)-5-[(5-phosphoribosylamino)methylideneamino)imidazole-4-carboxamide isomerase (EC 5.3.1.16), encoded by WP_091596771.1.
- L-Glutamine + 5-[(5-phospho-1-deoxyribulos-1-ylamino)methylideneamino]-1-(5-phosphoribosyl)imidazole-4-carboxamide => 5-Amino-1-(5-Phospho-D-ribosyl)imidazole-4-carboxamide + D-erythro-1-(Imidazol-4-yl)glycerol 3-phosphate + L-Glutamate + H+ in the cytosol. Imidazole-glycerol-3-phosphate synthase (EC 4.1.3.-), encoded by WP_091596784.1.
- D-erythro-1-(Imidazol-4-yl)glycerol 3-phosphate => H2O + 3-(Imidazol-4-yl)-2-oxopropyl phosphate in the cytosol. Imidazoleglycerol-phosphate dehydratase (EC 4.2.1.19), encoded by WP_091596762.1.
- L-Glutamate + 3-(Imidazol-4-yl)-2-oxopropyl phosphate => 2-Oxoglutarate + L-Histidinol phosphate in the cytosol. Histidinol-phosphate transaminase (EC 2.6.1.9), encoded by WP_091594413.1 or WP_091595767.1 or WP_091596760.1.
- H2O + L-Histidinol phosphate => L-Histidinol + Phosphate in the cytosol. Histidinol-phosphatase (EC 3.1.3.15), encoded by WP_091595357.1.
- H2O + L-Histidinol + 2 NAD+ => 3 H+ + L-Histidine + 2 NADH in the cytosol. Histidinol dehydrogenase (EC 1.1.1.23), encoded by WP_091596757.1.
- L-Histidine => Ammonium + Urocanate in the cytosol. Histidase r (EC 4.3.1.3), encoded by WP_091591590.1.
- H2O + Urocanate => 4-Imidazolone-5-propanoate in the cytosol. Urocanase (EC 4.2.1.49), encoded by WP_091591581.1.
- H2O + 4-Imidazolone-5-propanoate => H+ + N-Formimidoyl-L-glutamate in the cytosol. Imidazolonepropionase (EC 3.5.2.7), encoded by WP_091598811.1.
- 2 H+ + H2O + N-Formimidoyl-L-glutamate => Ammonia + N-Formyl-L-glutamate in the cytosol. FORGLUIH (EC 3.5.3.13), encoded by WP_091591587.1.
- H2O + N-Formyl-L-glutamate => Formate + L-Glutamate + 2 H+ in the cytosol. N-Formyl-L-glutamate amidohydrolase (EC 3.5.1.68), no gene assigned.

Subsystem: Histidine metabolism